parathion degradation in Hypericibacter adhaerens
Subsystem of Hypericibacter-adhaerens (paromita98/RECONSTRUCTION-OF-GENOME-SCALE-METABOLIC-MODEL), a genome-scale metabolic model of Hypericibacter adhaerens. It holds 3 reactions and 2 genes.

1. rxn03721, EC 3.1.8.1
   H2O + DNTP <=> H+ + PNP + DETP  (cytosol)
   Genes: NZ_CP042582_1_2019455_2018775 or NZ_CP042582_1_2929175_2928288

2. rxn03837, EC 3.1.8.1
   H2O + Paraoxon <=> H+ + PNP + Diethylphosphoric acid  (cytosol)
   Genes: NZ_CP042582_1_2019455_2018775 or NZ_CP042582_1_2929175_2928288

3. rxn11584, EC 3.1.8.1
   H2O + Aryl dialkyl phosphate <=> H+ + Phenol + Dialkyl phosphate  (cytosol)
   Genes: NZ_CP042582_1_2019455_2018775 or NZ_CP042582_1_2929175_2928288